MapMan bin: DNA damage response > DNA repair polymerase activities > DNA polymerase lambda (POLL)
Species: Spirodela polyrhiza
Database: MapMan bin assignment (MapMan store resource 545)
Identifier: 14.2.4
Parent bin: DNA damage response > DNA repair polymerase activities

Genes assigned to this bin (1):
- spipo5g0025100
